Organism: Ensifer oleiphilus. Proteins placed by automatic annotation (unreviewed entries).

Sub-pathway: CMP-3-deoxy-D-manno-octulosonate from 3-deoxy-D-manno-octulosonate and CTP
Step 1 of 1: 3-deoxy-manno-octulosonate cytidylyltransferase (EC 2.7.7.38). Genes: kdsB (HT585_00570, A0A7Y6Q1G1)
  3-deoxy-alpha-D-manno-oct-2-ulosonate + CTP = CMP-3-deoxy-beta-D-manno-octulosonate + diphosphate [RHEA:23448]

Pathway: CMP-3-deoxy-D-manno-octulosonate biosynthesis (nucleotide-sugar biosynthesis) in Ensifer oleiphilus.
